1-deoxy-D-xylulose 5-phosphate biosynthesis in Diaphorobacter aerolatus

Class: Metabolic intermediate biosynthesis. Proteins placed by automatic annotation (unreviewed entries).

Sub-pathway: 1-deoxy-D-xylulose 5-phosphate from D-glyceraldehyde 3-phosphate and pyruvate
Step 1 of 1: 1-deoxy-D-xylulose-5-phosphate synthase (EC 2.2.1.7). Genes: dxs (H9K75_06740, A0A7H0GMX8)
  D-glyceraldehyde 3-phosphate + pyruvate + H(+) = 1-deoxy-D-xylulose 5-phosphate + CO2 [RHEA:12605]
